MapMan bin: Coenzyme metabolism > prenylquinone biosynthesis > 4-hydroxybenzoate biosynthesis > p-coumarate:CoA ligase (4CL)
Species: Lonicera japonica
Database: MapMan bin assignment (PLAZA 5.0)
Identifier: 7.8.1.1
Parent bin: Coenzyme metabolism > prenylquinone biosynthesis > 4-hydroxybenzoate biosynthesis

Genes assigned to this bin (1):
- Lj5A84G46
